Protoheme biosynthesis in Ochrobactrum soli

Class: Porphyrin-containing compound metabolism. Proteins placed by automatic annotation (unreviewed entries).

Sub-pathway: protoheme from protoporphyrin-IX
Step 1 of 1: protoporphyrin ferrochelatase (EC 4.98.1.1); coproporphyrin ferrochelatase (EC 4.99.1.9). Genes: hemH (HKX02_17400, A0A849KZ45)
  heme b + 2 H(+) = protoporphyrin IX + Fe(2+) [RHEA:22584]
  Fe-coproporphyrin III + 2 H(+) = coproporphyrin III + Fe(2+) [RHEA:49572]
